One subsystem of Path2Models BMID000000141993, a genome-scale metabolic model of Rhodococcus opacus (strain B4): 16 reactions and 29 genes.
The model assigns no subsystems; reactions are grouped by the KEGG pathway of their KEGG reaction, so a group may be only a fragment of its pathway. Arrows are two-way because the pipeline did not curate directions.

- glycerone phosphate <=> D-glyceraldehyde 3-phosphate in the intracellular. D-glyceraldehyde-3-phosphate aldose-ketose-isomerase (EC 5.3.1.1), encoded by ROP_69600 or MetaCyc_GH0Q_7016_MONOMER. KEGG R01015.
- beta-D-glucose 6-phosphate(2-) <=> 1D-myo-inositol 3-phosphate(2-) in the intracellular. 1D-myo-inositol-3-phosphate lyase (isomerizing) (EC 5.5.1.4), encoded by ROP_32400 or MetaCyc_GH0Q_3266_MONOMER. KEGG R07324.
- H2O + 1D-myo-inositol 3-phosphate(2-) <=> myo-inositol + phosphate in the intracellular. 1D-myo-Inositol 3-phosphate phosphohydrolase (EC 3.1.3.25), encoded by ROP_07490 or ROP_68100 or MetaCyc_GH0Q_754_MONOMER or MetaCyc_GH0Q_6860_MONOMER. KEGG R01187.
- H(+) + NADH(2-) + 2,4,6/3,5-pentahydroxycyclohexanone <=> myo-inositol + NAD(+) in the intracellular. myo-Inositol:NAD+ 2-oxidoreductase (EC 1.1.1.18), encoded by ROP_05130 or ROP_05170 or ROP_10710 or ROP_37550 or ROP_53120. KEGG R01183.
- H2O + 1D-myo-inositol 4-phosphate(2-) <=> myo-inositol + phosphate in the intracellular. 1D-myo-Inositol 4-phosphate phosphohydrolase (EC 3.1.3.25), encoded by ROP_07490 or ROP_68100 or MetaCyc_GH0Q_754_MONOMER or MetaCyc_GH0Q_6860_MONOMER. KEGG R01186.
- H2O + 1D-myo-inositol 1-phosphate(2-) <=> myo-inositol + phosphate in the intracellular. 1D-myo-Inositol 1-phosphate phosphohydrolase (EC 3.1.3.25), encoded by ROP_07490 or ROP_68100. KEGG R01185.
- H(+) + CMP + a 1-phosphatidyl-1D-myo-inositol <=> myo-inositol + a CDP-diacylglycerol in the intracellular. CDP-diacylglycerol:myo-inositol 3-phosphatidyltransferase (EC 2.7.8.11), encoded by MetaCyc_GH0Q_6915_MONOMER. KEGG R01802.
- CoA + 3-oxopropanoate + NAD(+) <=> NADH(2-) + CO(2) + acetyl-CoA(4-) in the intracellular. 3-Oxopropanoate:NAD+ oxidoreductase (decarboxylating, CoA-acetylating) (EC 1.2.1.-, 1.2.1.18, 1.2.1.27), encoded by ROP_05260 or ROP_10730 or ROP_12450 or ROP_43860 or ROP_44630 or ROP_72060. KEGG R00705.
- CO(2) + acetyl-CoA(4-) + NADPH <=> CoA + 3-oxopropanoate + NADP(+) in the intracellular. 3-Oxopropanoate:NADP+ oxidoreductase (decarboxylating, CoA-acetylating) (EC 1.2.1.-, 1.2.1.18), encoded by ROP_05260 or ROP_10730 or ROP_12450 or ROP_43860 or ROP_44630 or ROP_72060. KEGG R00706.
- H(+) + NADH(2-) + 2D-2,3,5/4,6-pentahydroxycyclohexanone <=> 1D-chiro-inositol + NAD(+) in the intracellular. D-chiro-inositol:NAD+ oxidoreductase (EC 1.1.1.18, 1.1.1.n6), encoded by ROP_05130 or ROP_05170 or ROP_10710 or ROP_37550 or ROP_53120. KEGG R09951.
- H2O + a 1-phosphatidyl-1D-myo-inositol <=> 1,2-diacyl-sn-glycerol + 1D-myo-inositol 1-phosphate(2-) in the intracellular. 1-Phosphatidyl-D-myo-inositol inositolphosphohydrolase (EC 3.1.4.3, 4.6.1.13), encoded by ROP_22030. KEGG R03332.
- H2O + 1-phosphatidyl-1D-myo-inositol 3,4-bisphosphate <=> H(+) + 1D-myo-inositol 1,4,5-trisphosphate + 1,2-diacyl-sn-glycerol in the intracellular. 1-Phosphatidyl-1D-myo-inositol-4,5-bisphosphate inositoltrisphosphohydrolase (EC 3.1.4.11), no gene assigned. KEGG R03435.
- H(+) + 3D-3,5/4-trihydroxycyclohexane-1,2-dione + H2O <=> 2,4,6/3,5-pentahydroxycyclohexanone in the intracellular. 2,4,6/3,5-Pentahydroxycyclohexanone hydro-lyase (EC 4.2.1.44), encoded by ROP_05180 or ROP_10700 or ROP_10800. KEGG R02782.
- H(+) + 3D-3,5/4-trihydroxycyclohexane-1,2-dione + H2O <=> H(+) + 5-deoxy-D-glucuronate in the intracellular. 3D-(3,5/4)-Trihydroxycyclohexane-1,2-dione acylhydrolase (decyclizing) (EC 3.7.1.-, 3.7.1.n2), encoded by ROP_05090 or ROP_10690. KEGG R08603.
- 5-dehydro-2-deoxy-D-gluconate <=> 5-deoxy-D-glucuronate in the intracellular. 5-Deoxy-glucuranate isomerase (EC 5.3.1.-, 5.3.1.n1), encoded by ROP_10680. KEGG R08503.
- H(+) + 6-phosphonato-5-dehydro-2-deoxy-D-gluconate(3-) + ADP <=> 5-dehydro-2-deoxy-D-gluconate + ATP in the intracellular. ATP:5-dehydro-2-deoxy-D-gluconate 6-phosphotransferase (EC 2.7.1.92), encoded by ROP_10660 or MetaCyc_GH0Q_1075_MONOMER. KEGG R05661.

Genes: ROP_69600, MetaCyc_GH0Q_7016_MONOMER, ROP_05260, ROP_10730, ROP_12450, ROP_43860, ROP_44630, ROP_72060, ROP_07490, ROP_68100, MetaCyc_GH0Q_754_MONOMER, MetaCyc_GH0Q_6860_MONOMER, ROP_32400, MetaCyc_GH0Q_3266_MONOMER, ROP_05130, ROP_05170, ROP_10710, ROP_37550, ROP_53120, ROP_22030, ROP_05180, ROP_10700, ROP_10800, ROP_05090, ROP_10690, ROP_10680, ROP_10660, MetaCyc_GH0Q_1075_MONOMER, MetaCyc_GH0Q_6915_MONOMER

Subsystem: Inositol phosphate metabolism